Lipids in Streptomyces albidoflavus NRRL B 1271
Subsystem of EMBL GEMs Streptomyces albidoflavus NRRL B 1271, a genome-scale metabolic model of Streptomyces albidoflavus NRRL B 1271. It holds 5 reactions and 4 genes.
The model file names no subsystems; reactions are grouped by the subsystem or pathway that their identifiers have in BiGG, VMH, KEGG or MetaCyc, so a group may be only a fragment of its pathway.

reaction | equation | compartment | EC | gene rule | PMID
Acetyl CoA C acyltransferase  decanoyl CoA | Acetyl-CoA + Decanoyl CoA <-> 3-Oxododecanoyl-CoA + CoA | cytosol | 2.3.1.16 | OG330_RS10945 [WP_003950367_1] | -
Acetyl CoA C acyltransferase  dodecanoyl CoA | Acetyl-CoA + Dodecanoyl CoA n C120CoA <-> 3-Oxotetradecanoyl-CoA + CoA | cytosol | - | OG330_RS10945 [WP_003950367_1] | -
Acyl CoA dehydrogenase  2 methylbutnoyl CoA | O2 + 2 2-Methylbutanoyl-CoA -> 2 H2O + 2 Trans-2-Methylbut-2-enoyl-CoA | cytosol | 1.3.99.2 | WP_037638301.1 | -
Acyl CoA dehydrogenase  decanoyl CoA | NAD+ + Decanoyl CoA <-> Trans-Dec-2-enoyl-CoA + H+ + NADH | cytosol | 1.1.1, 1.3.99.3 | WP_003950402.1 or WP_030309633.1 | -
Acyl CoA dehydrogenase  dodecanoyl CoA | NAD+ + Dodecanoyl CoA n C120CoA <-> H+ + NADH + Trans Dodec 2 enoyl CoA | cytosol | - | WP_003950402.1 or WP_030309633.1 | -

Genes: OG330_RS10945, WP_037638301.1, WP_003950402.1, WP_030309633.1